A KEGG organism pathway
Organism: Mangrovibacillus cuniculi (Prokaryotes > Bacteria > Bacilli > Mangrovibacillus)
Projected from a reference pathway through KEGG orthologs, so not all of it need apply to this organism.

[Genes]
* rpsA (G8O30_06930): 30S ribosomal protein S1 [K02945]
* rpsB (G8O30_05025): 30S ribosomal protein S2 [K02967]
* rpsC (G8O30_14400): 30S ribosomal protein S3 [K02982]
* rpsD (G8O30_09815): 30S ribosomal protein S4 [K02986]
* rpsE (G8O30_14455): 30S ribosomal protein S5 [K02988]
* G8O30_13570: 30S ribosomal protein S6 [K02990]
* rpsG (G8O30_14345): 30S ribosomal protein S7 [K02992]
* rpsH (G8O30_14440): 30S ribosomal protein S8 [K02994]
* rpsI (G8O30_14540): 30S ribosomal protein S9 [K02996]
* rpsJ (G8O30_14365): 30S ribosomal protein S10 [K02946]
* rpsK (G8O30_14500): 30S ribosomal protein S11 [K02948]
* rpsL (G8O30_14340): 30S ribosomal protein S12 [K02950]
* rpsM (G8O30_14495): 30S ribosomal protein S13 [K02952]
* G8O30_14435: type Z 30S ribosomal protein S14 [K02954]
* rpsN (G8O30_14830): 30S ribosomal protein S14 [K02954]
* rpsO (G8O30_05120): 30S ribosomal protein S15 [K02956]
* rpsP (G8O30_04755): 30S ribosomal protein S16 [K02959]
* rpsQ (G8O30_14415): 30S ribosomal protein S17 [K02961]
* rpsR (G8O30_13560): 30S ribosomal protein S18 [K02963]
* rpsS (G8O30_14390): 30S ribosomal protein S19 [K02965]
* G8O30_08210: 30S ribosomal protein S20 [K02968]
* G8O30_08135: 30S ribosomal protein S21 [K02970]
* rplA (G8O30_14305): 50S ribosomal protein L1 [K02863]
* rplB (G8O30_14385): 50S ribosomal protein L2 [K02886]
* rplC (G8O30_14370): 50S ribosomal protein L3 [K02906]
* rplD (G8O30_14375): 50S ribosomal protein L4 [K02926]
* rplE (G8O30_14430): 50S ribosomal protein L5 [K02931]
* rplF (G8O30_14445): 50S ribosomal protein L6 [K02933]
* rplL (G8O30_14315): 50S ribosomal protein L7/L12 [K02935]
* rplI (G8O30_13545): 50S ribosomal protein L9 [K02939]
* G8O30_14310: 50S ribosomal protein L10 [K02864]
* rplK (G8O30_14300): 50S ribosomal protein L11 [K02867]
* rplM (G8O30_14535): 50S ribosomal protein L13 [K02871]
* rplN (G8O30_14420): 50S ribosomal protein L14 [K02874]
* rplO (G8O30_14465): 50S ribosomal protein L15 [K02876]
* rplP (G8O30_14405): 50S ribosomal protein L16 [K02878]
* rplQ (G8O30_14510): 50S ribosomal protein L17 [K02879]
* rplR (G8O30_14450): 50S ribosomal protein L18 [K02881]
* rplS (G8O30_04780): 50S ribosomal protein L19 [K02884]
* rplT (G8O30_09470): 50S ribosomal protein L20 [K02887]
* rplU (G8O30_08725): 50S ribosomal protein L21 [K02888]
* rplV (G8O30_14395): 50S ribosomal protein L22 [K02890]
* rplW (G8O30_14380): 50S ribosomal protein L23 [K02892]
* rplX (G8O30_14425): 50S ribosomal protein L24 [K02895]
* G8O30_13960: 50S ribosomal protein L25/general stress protein Ctc [K02897]
* rpmA (G8O30_08715): 50S ribosomal protein L27 [K02899]
* G8O30_04675: 50S ribosomal protein L28 [K02902]
* rpmC (G8O30_14410): 50S ribosomal protein L29 [K02904]
* rpmD (G8O30_14460): 50S ribosomal protein L30 [K02907]
* G8O30_05880: type B 50S ribosomal protein L31 [K02909]
* rpmE (G8O30_12545): 50S ribosomal protein L31 [K02909]
* rpmF (G8O30_04335): 50S ribosomal protein L32 [K02911]
* rpmG (G8O30_05885): 50S ribosomal protein L33 [K02913]
* rpmG (G8O30_14285): 50S ribosomal protein L33 [K02913]
* rpmH (G8O30_13660): 50S ribosomal protein L34 [K02914]
* rpmI (G8O30_09475): 50S ribosomal protein L35 [K02916]
* rpmJ (G8O30_14490): 50S ribosomal protein L36 [K02919]
* G8O30_14335: 50S ribosomal protein L7ae-like protein [K07590]
* G8O30_14190: 16S ribosomal RNA [K01977]
* G8O30_10385: 16S ribosomal RNA [K01977]
* G8O30_13720: 23S ribosomal RNA [K01980]
* G8O30_15365: 23S ribosomal RNA [K01980]
* rrf (G8O30_00055): 5S ribosomal RNA [K01985]

This pathway is Ribosome - Mangrovibacillus cuniculi.
KEGG pathway mcui03010
Class: Genetic Information Processing > Translation
